Galactose metabolism - Pikeienuella piscinae
KEGG pathway hdh00052
Organism: Pikeienuella piscinae (Prokaryotes > Bacteria > Alphaproteobacteria > Pikeienuella)
Projected from a reference pathway through KEGG orthologs, so not all of it need apply to this organism.
Class: Metabolism > Carbohydrate metabolism

Reactions
D-Galactose <=> alpha-D-Galactose (R10619, EC 5.1.3.3). Catalysed by aldose 1-epimerase: G5B40_18825.
D-Galactonate => 2-Dehydro-3-deoxy-D-galactonate. D-Galactonate <=> 2-Dehydro-3-deoxy-D-galactonate + H2O (R03033, EC 4.2.1.6). Catalysed by galactonate dehydratase: G5B40_02515.
D-Glucose 1-phosphate <=> UDP-glucose. UTP + D-Glucose 1-phosphate <=> Diphosphate + UDP-glucose (R00289, EC 2.7.7.9). Catalysed by UTP--glucose-1-phosphate uridylyltransferase: galU (G5B40_16495).
D-Glucose 1-phosphate <=> alpha-D-Glucose 6-phosphate (R00959, EC 5.4.2.2). Catalysed by phosphomannomutase / phosphoglucomutase: G5B40_09190.
